# One carbon pool by folate - Delftia sp. Cs1-4
KEGG pathway del00670
Organism: Delftia sp. Cs1-4 (Prokaryotes > Bacteria > Betaproteobacteria > Delftia)
Genes are placed on KEGG's reference pathway by orthology. The organism may not use every step.
Class: Metabolism > Metabolism of cofactors and vitamins

[C1-unit interconversion, prokaryotes (module M00140, partly present)]
1. Tetrahydrofolate <=> 5,10-Methylenetetrahydrofolate. 5,10-Methylenetetrahydrofolate + Glycine + H2O <=> Tetrahydrofolate + L-Serine (R00945, EC 2.1.2.1). Catalysed by glycine hydroxymethyltransferase: DelCs14_1896, DelCs14_3098, DelCs14_3103.
2. 5,10-Methylenetetrahydrofolate <=> 5,10-Methenyltetrahydrofolate. 5,10-Methylenetetrahydrofolate + NADP+ <=> 5,10-Methenyltetrahydrofolate + NADPH (R01220, EC 1.5.1.5). Catalysed by methylenetetrahydrofolate dehydrogenase (NADP+) / methenyltetrahydrofolate cyclohydrolase: DelCs14_2816.
3. 5,10-Methenyltetrahydrofolate <=> 10-Formyltetrahydrofolate. 5,10-Methenyltetrahydrofolate + H2O <=> 10-Formyltetrahydrofolate + H+ (R01655, EC 3.5.4.9). Catalysed by methylenetetrahydrofolate dehydrogenase (NADP+) / methenyltetrahydrofolate cyclohydrolase: DelCs14_2816.
4. 10-Formyltetrahydrofolate <=> Tetrahydrofolate. Reaction R00943. No gene is listed for this step.

[Methionine degradation (module M00035, partly present)]
1. L-Methionine => S-Adenosyl-L-methionine. Orthophosphate + Diphosphate + S-Adenosyl-L-methionine <=> ATP + L-Methionine + H2O (R00177, EC 2.5.1.6). Catalysed by S-adenosylmethionine synthetase: DelCs14_1010.
2. S-Adenosyl-L-methionine => S-Adenosyl-L-homocysteine. Reaction R04858. No gene is listed for this step.
3. S-Adenosyl-L-homocysteine => L-Homocysteine. S-Adenosyl-L-homocysteine + H2O <=> Adenosine + L-Homocysteine (R00192, EC 3.13.2.1). Catalysed by adenosylhomocysteinase: DelCs14_0677.
4. L-Serine + L-Homocysteine => L-Cystathionine. Reaction R01290. No gene is listed for this step.

[Further reactions]
- Betaine aldehyde => Betaine. Betaine aldehyde + NAD+ + H2O <=> Betaine + NADH + 2 H+ (R02565, EC 1.2.1.8). Catalysed by betaine-aldehyde dehydrogenase: DelCs14_1620, DelCs14_1769.
- Betaine aldehyde => Betaine. Betaine aldehyde + NADP+ + H2O <=> Betaine + NADPH + 2 H+ (R02566, EC 1.2.1.8). Catalysed by betaine-aldehyde dehydrogenase: DelCs14_1620, DelCs14_1769.
- 5-Methyltetrahydrofolate <=> Tetrahydrofolate. 5-Methyltetrahydrofolate + L-Homocysteine <=> Tetrahydrofolate + L-Methionine (R00946, EC 2.1.1.13). Catalysed by 5-methyltetrahydrofolate--homocysteine methyltransferase: DelCs14_0171, DelCs14_0233.
- Tetrahydrofolate <=> 5,10-Methylenetetrahydrofolate. [Protein]-S8-aminomethyldihydrolipoyllysine + Tetrahydrofolate <=> Dihydrolipoylprotein + 5,10-Methylenetetrahydrofolate + Ammonia (R04125, EC 2.1.2.10). Catalysed by glycine cleavage system T protein (aminomethyltransferase): DelCs14_2503.
- 5,10-Methylenetetrahydrofolate <=> Dihydrofolate. dUMP + 5,10-Methylenetetrahydrofolate <=> Dihydrofolate + dTMP (R02101, EC 2.1.1.45). Catalysed by thymidylate synthase: DelCs14_1881.
- Dihydrofolate <=> Tetrahydrofolate. Tetrahydrofolate + NAD+ <=> Dihydrofolate + NADH + H+ (R00936, EC 1.5.1.3). Catalysed by dihydrofolate reductase: DelCs14_1880.
- Dihydrofolate <=> Tetrahydrofolate. Tetrahydrofolate + NADP+ <=> Dihydrofolate + NADPH + H+ (R00939, EC 1.5.1.3). Catalysed by dihydrofolate reductase: DelCs14_1880.
- 5,10-Methylenetetrahydrofolate => 5-Methyltetrahydrofolate. 5-Methyltetrahydrofolate + NAD+ <=> 5,10-Methylenetetrahydrofolate + NADH + H+ (R07168, EC 1.5.1.54). Catalysed by methylenetetrahydrofolate reductase (NADH): DelCs14_0679.
- 5,10-Methenyltetrahydrofolate => Folinic acid. Folinic acid <=> 5,10-Methenyltetrahydrofolate + H2O (R02300, EC 2.1.2.10). Catalysed by glycine cleavage system T protein (aminomethyltransferase): DelCs14_2503.
- Folinic acid => 5,10-Methenyltetrahydrofolate. ATP + Folinic acid + H+ <=> ADP + Orthophosphate + 5,10-Methenyltetrahydrofolate (R02301, EC 6.3.3.2). Catalysed by 5-formyltetrahydrofolate cyclo-ligase: DelCs14_5259.
- 5,10-Methenyltetrahydrofolate => Tetrahydrofolate. 5'-Phosphoribosylglycinamide + 5,10-Methenyltetrahydrofolate + H2O <=> 5'-Phosphoribosyl-N-formylglycinamide + Tetrahydrofolate (R04326, EC 2.1.2.2). Catalysed by phosphoribosylglycinamide formyltransferase 1: DelCs14_1239.
- 10-Formyltetrahydrofolate => Tetrahydrofolate. 10-Formyltetrahydrofolate + H2O <=> Formate + Tetrahydrofolate (R00944, EC 3.5.1.10). Catalysed by formyltetrahydrofolate deformylase: DelCs14_5441.
- 10-Formyltetrahydrofolate <=> Tetrahydrofolate. 10-Formyltetrahydrofolate + 5'-Phosphoribosylglycinamide <=> Tetrahydrofolate + 5'-Phosphoribosyl-N-formylglycinamide (R04325, EC 2.1.2.2). Catalysed by phosphoribosylglycinamide formyltransferase 1: DelCs14_1239.
- 10-Formyltetrahydrofolate <=> Tetrahydrofolate. 10-Formyltetrahydrofolate + 1-(5'-Phosphoribosyl)-5-amino-4-imidazolecarboxamide <=> Tetrahydrofolate + 1-(5'-Phosphoribosyl)-5-formamido-4-imidazolecarboxamide (R04560, EC 2.1.2.3). Catalysed by phosphoribosylaminoimidazolecarboxamide formyltransferase / IMP cyclohydrolase: DelCs14_4969.
- Folate => Tetrahydrofolate. Tetrahydrofolate + 2 NAD+ <=> Folate + 2 NADH + 2 H+ (R00937, EC 1.5.1.3). Catalysed by dihydrofolate reductase: DelCs14_1880.
- Folate => Tetrahydrofolate. Tetrahydrofolate + 2 NADP+ <=> Folate + 2 NADPH + 2 H+ (R00940, EC 1.5.1.3). Catalysed by dihydrofolate reductase: DelCs14_1880.
- Folate <=> Dihydrofolate. Dihydrofolate + NAD+ <=> Folate + NADH + H+ (R02235, EC 1.5.1.3). Catalysed by dihydrofolate reductase: DelCs14_1880.
- Folate <=> Dihydrofolate. Dihydrofolate + NADP+ <=> Folate + NADPH + H+ (R02236, EC 1.5.1.3). Catalysed by dihydrofolate reductase: DelCs14_1880.

[Other genes on the map]
- DelCs14_2501: Glycine dehydrogenase (decarboxylating) [K00281; EC 1.4.4.2]
- DelCs14_2782: Dihydrolipoyl dehydrogenase [K00382; EC 1.8.1.4]
- DelCs14_2821: dihydrolipoamide dehydrogenase [K00382; EC 1.8.1.4]
- DelCs14_3326: dihydrolipoamide dehydrogenase [K00382; EC 1.8.1.4]
- DelCs14_2502: glycine cleavage system H protein [K02437]

[Modules complete in this genome]
- Tetrahydrofolate biosynthesis, GTP => THF (M00126)
- Glycine cleavage system (M00621)
